Protein homeostasis > autophagy > phagophore expansion > ATG8-phosphatidylethanolamine conjugation system
Arabidopsis thaliana, MapMan bin assignment (MapMan store resource 532)

Identifier: 19.3.3.4
Parent bin: Protein homeostasis > autophagy > phagophore expansion
Child terms with annotated genes: Protein homeostasis > autophagy > phagophore expansion > ATG8-phosphatidylethanolamine conjugation system > ubiquitin-fold protein (ATG8) (9); Protein homeostasis > autophagy > phagophore expansion > ATG8-phosphatidylethanolamine conjugation system > ATG8-maturation peptidase (ATG4) (2); Protein homeostasis > autophagy > phagophore expansion > ATG8-phosphatidylethanolamine conjugation system > ATG8-conjugation E2 protein (ATG3) (1)

Protein homeostasis > autophagy > phagophore expansion > ATG8-phosphatidylethanolamine conjugation system > ubiquitin-fold protein (ATG8) (9):
ATG8C ATG8H ATG8G ATG8D APG8H ATG8E ATG8B ATG8F APG8A

Protein homeostasis > autophagy > phagophore expansion > ATG8-phosphatidylethanolamine conjugation system > ATG8-maturation peptidase (ATG4) (2):
AT2G44140, AT3G59950

Protein homeostasis > autophagy > phagophore expansion > ATG8-phosphatidylethanolamine conjugation system > ATG8-conjugation E2 protein (ATG3) (1):
- ATG3 (autophagy 3 (APG3))
